Organism: Prasinoderma coloniale
Source: MapMan bin assignment (PLAZA 5.0)

Genes assigned to this bin (1):
- PRCOL_00006047

MapMan bin: Protein biosynthesis > ribosome biogenesis > ribosome assembly > ribosomal protein arginine N-methyltransferase (PRMT3)
Identifier: 17.1.4.1
Parent bin: Protein biosynthesis > ribosome biogenesis > ribosome assembly
